Organism: Croceibacterium xixiisoli. Proteins placed by automatic annotation (unreviewed entries).

Sub-pathway: (S)-tetrahydrodipicolinate from L-aspartate
Step 1 of 4: aspartate kinase (EC 2.7.2.4). Genes: GRI97_01995 (A0A6I4TT21)
  L-aspartate + ATP = 4-phospho-L-aspartate + ADP [RHEA:23776]
Step 2 of 4: aspartate-semialdehyde dehydrogenase (EC 1.2.1.11). Genes: asd (GRI97_06485, A0A6I4TRZ0), asd (GRI97_08600, A0A6I4TSD5)
  L-aspartate 4-semialdehyde + phosphate + NADP(+) = 4-phospho-L-aspartate + NADPH + H(+) [RHEA:24284]
Step 3 of 4: 4-hydroxy-tetrahydrodipicolinate synthase (EC 4.3.3.7). Genes: dapA (GRI97_07875, A0A6I4TX53)
  L-aspartate 4-semialdehyde + pyruvate = (2S,4S)-4-hydroxy-2,3,4,5-tetrahydrodipicolinate + H2O + H(+) [RHEA:34171]
Step 4 of 4: 4-hydroxy-tetrahydrodipicolinate reductase (EC 1.17.1.8). Genes: dapB (GRI97_02460, A0A6I4TRU2)
  (S)-2,3,4,5-tetrahydrodipicolinate + NADP(+) + H2O = (2S,4S)-4-hydroxy-2,3,4,5-tetrahydrodipicolinate + NADPH + H(+) [RHEA:35331]
  (S)-2,3,4,5-tetrahydrodipicolinate + NAD(+) + H2O = (2S,4S)-4-hydroxy-2,3,4,5-tetrahydrodipicolinate + NADH + H(+) [RHEA:35323]

Sub-pathway: LL-2,6-diaminopimelate from (S)-tetrahydrodipicolinate (succinylase route)
Step 1 of 3: 2,3,4,5-tetrahydropyridine-2,6-dicarboxylate N-succinyltransferase (EC 2.3.1.117). Genes: dapD (GRI97_16200, A0A6I4TX99)
  (S)-2,3,4,5-tetrahydrodipicolinate + succinyl-CoA + H2O = (S)-2-succinylamino-6-oxoheptanedioate + CoA [RHEA:17325]
Step 3 of 3: succinyl-diaminopimelate desuccinylase (EC 3.5.1.18). Genes: dapE (GRI97_02445, A0A6I4TSF0)
  N-succinyl-(2S,6S)-2,6-diaminopimelate + H2O = (2S,6S)-2,6-diaminopimelate + succinate [RHEA:22608]

Sub-pathway: DL-2,6-diaminopimelate from LL-2,6-diaminopimelate
Step 1 of 1: diaminopimelate epimerase (EC 5.1.1.7). Genes: dapF (GRI97_06895, A0A6I4TTR7)
  (2S,6S)-2,6-diaminopimelate = meso-2,6-diaminopimelate [RHEA:15393]

Sub-pathway: L-lysine from DL-2,6-diaminopimelate
Step 1 of 1: diaminopimelate decarboxylase (EC 4.1.1.20). Genes: lysA (GRI97_11605, A0A6I4TUL7)
  meso-2,6-diaminopimelate + H(+) = L-lysine + CO2 [RHEA:15101]

Pathway: L-lysine biosynthesis via DAP pathway (amino-acid biosynthesis) in Croceibacterium xixiisoli.
